Glycerophospholipid metabolism in Qipengyuania oceanensis

Class: Membrane lipid metabolism. Proteins placed by automatic annotation (unreviewed entries).

Member: glycerol-3-phosphate dehydrogenase [NAD(P)(+)] (EC 1.1.1.94); glycerol-3-phosphate dehydrogenase (NAD(+)) (EC 1.1.1.8). Genes: gpsA (GRI48_04270, A0A844YE39)
  sn-glycerol 3-phosphate + NAD(+) = dihydroxyacetone phosphate + NADH + H(+) [RHEA:11092]
  sn-glycerol 3-phosphate + NADP(+) = dihydroxyacetone phosphate + NADPH + H(+) [RHEA:11096]
